CDP-diacylglycerol biosynthesis in Coccomyxa subellipsoidea C-169

Organism: Coccomyxa subellipsoidea C-169. PlantSEED functional roles with their genes and reactions; genes were assigned by protein similarity to curated Arabidopsis enzymes.

Glycerol-3-phosphate dehydrogenase [NAD+] (EC 1.1.1.8)
  genes: 13410, 52811, 42677
  NAD + Glycerol-3-phosphate <=> NADH + H+ + Glycerone-phosphate
Glycerol-3-phosphate acyltransferase (EC 2.3.1.15)
  genes: 4945, 31435
  Glycerol-3-phosphate + Acyl-[acyl-carrier protein] <=> ACP + ACYL-SN-GLYCEROL-3P
  Glycerol-3-phosphate + Palmitoyl-CoA <=> CoA + 1-Palmitoylglycerol 3-phosphate
  Glycerol-3-phosphate + strcoa <=> CoA + 1-octadecanoyl-sn-glycerol 3-phosphate
1-acyl-sn-glycerol-3-phosphate acyltransferase (EC 2.3.1.51)
  genes: 54313, 29562, 7910, 19266, 5505, 12863, 11197
  Acyl-[acyl-carrier protein] + ACYL-SN-GLYCEROL-3P <=> ACP + L-PHOSPHATIDATE
  Palmitoyl-CoA + 1-Palmitoylglycerol 3-phosphate <=> CoA + dipalmitoyl phosphatidate
Phosphatidate cytidylyltransferase (EC 2.7.7.41)
  genes: 35823, 28982
  CTP + H+ + dipalmitoyl phosphatidate <=> PPi + CDP-1,2-dipalmitoylglycerol
  CTP + H+ + 1,2-(9Z-octadecenoyl)-sn-glycero-3-phosphate <=> PPi + CDP-1,2-dioctadecenoylglycerol
CDP-diacylglycerol--glycerol-3-phosphate 3-phosphatidyltransferase (EC 2.7.8.5)
  genes: 67701
  Glycerol-3-phosphate + CDP-1,2-dipalmitoylglycerol <=> CMP + H+ + 1,2-dipalmitoyl-phosphatidylglycerol-phosphate
  Glycerol-3-phosphate + CDP-1-18:1(9Z)-2-16:0-glycerol <=> CMP + H+ + phosphatidylglycerophosphate (1-18:1(9Z), 2-16:1)

Class: Lipids

MetaCyc pathways covered: CDP-diacylglycerol biosynthesis I; CDP-diacylglycerol biosynthesis II